L-methionine biosynthesis via salvage pathway in Cerasibacillus quisquiliarum

Class: Amino-acid biosynthesis. Proteins placed by automatic annotation (unreviewed entries).

Sub-pathway: S-methyl-5-thio-alpha-D-ribose 1-phosphate from S-methyl-5'-thioadenosine (hydrolase route)
Step 1 of 2: adenosylhomocysteine nucleosidase (EC 3.2.2.9); methylthioadenosine nucleosidase (EC 3.2.2.16). Genes: mtnN (CQU01_12600, A0A511V110)
  S-methyl-5'-thioadenosine + H2O = 5-(methylsulfanyl)-D-ribose + adenine [RHEA:13617]
  5'-deoxyadenosine + H2O = 5-deoxy-D-ribose + adenine [RHEA:29859]
  S-adenosyl-L-homocysteine + H2O = S-(5-deoxy-D-ribos-5-yl)-L-homocysteine + adenine [RHEA:17805]
